L-phenylalanine degradation in Taishania pollutisoli

Class: Amino-acid degradation. Proteins placed by automatic annotation (unreviewed entries).

Other members. Genes: fahA (H9Y05_11980, A0A8J6PA72)
